# Cytoskeleton organisation > microtubular network > Kinesin microtubule-based motor protein activities > motor protein (Kinesin-13)

Organism: Arabidopsis thaliana
Source: MapMan bin assignment (PLAZA 5.0)

Genes assigned to this bin (2):
- AT3G16060 (ATP binding microtubule motor family protein)
- KINESIN-13A (P-loop containing nucleoside triphosphate hydrolases superfamily protein)

Identifier: 20.1.3.11
Parent bin: Cytoskeleton organisation > microtubular network > Kinesin microtubule-based motor protein activities
